Organism: Sus scrofa

Inferred computationally, by protein orthology, from the curated human pathway; names of forms and residue numbers follow that pathway's proteins.

Steps in order:

(1) HPN heterodimer cleaves pro-MST1 to form MST1 dimer
Reaction: H2O + MST1 → MST1 dimer
Compartment: extracellular region
Enzyme or catalyst: HPN heterodimer [plasma membrane], serine-type endopeptidase activity (EC 3.4.21.-)
Inhibitors (-): SPINT1,2
Where:
  MST1 dimer = complex of MST1(484-711), MST1(19-483)
  HPN heterodimer = complex of HPN(1-162), HPN(163-417)
  SPINT1,2 = any of SPINT1, SPINT2
Evidence (PubMed): 15792801, 21875933, 22087277, 1885621, 20228799, 24409221, 8346233
Next: step 2

(2) MST1 binds MST1R
Reaction: MST1R dimer [plasma membrane] + MST1 dimer [extracellular region] → MST1 dimer:MST1R dimer [plasma membrane]
Where:
  MST1R dimer = complex of MST1R (25-304), MST1R (310-1400)
  MST1 dimer:MST1R dimer = complex of MST1R dimer, MST1 dimer
Evidence (PubMed): 9202013, 20545605
Next: step 3

(3) MST1R dimer dimerises
Reaction: MST1 dimer:MST1R dimer + MST1R dimer → MST1 dimer:2xMST1R dimer
Compartment: plasma membrane
Where:
  MST1 dimer:2xMST1R dimer = complex of MST1 dimer:MST1R dimer, 2 MST1R dimer
Evidence (PubMed): 25193665, 9657372
Next: step 4

(4) MST1R autophosphorylates
Reaction: MST1 dimer:2xMST1R dimer [plasma membrane] + 8 ATP [cytosol] → 8 ADP [cytosol] + MST1 dimer:2x p-4Y-MST1R dimer [plasma membrane]
Enzyme or catalyst: MST1 dimer:2xMST1R dimer [plasma membrane], transmembrane receptor protein tyrosine kinase activity (active unit: p-4Y-MST1R dimer) (EC 2.7.10.1)
Where:
  MST1 dimer:2x p-4Y-MST1R dimer = complex of 2 p-4Y-MST1R dimer, MST1 dimer
  p-4Y-MST1R dimer = complex of p-Y1238,1239,1353,1360-MST1R (310-1400), MST1R (25-304)
  p-Y1238,1239,1353,1360-MST1R (310-1400): with O4'-phospho-L-tyrosine at 1238, O4'-phospho-L-tyrosine at 1239, O4'-phospho-L-tyrosine at 1353, O4'-phospho-L-tyrosine at 1360
Evidence (PubMed): 20726546, 15632155

Participating genes (5): HPN, MST1, MST1R, SPINT1, SPINT2

Name of the pathway: Signaling by MST1
Reactome R-SSC-8852405; GO: hepatocyte growth factor receptor signaling pathway (GO:0048012)

Parent pathway: Signaling by Receptor Tyrosine Kinases

Evidence (PubMed): 12472665, 20545605